EMBL GEMs Roseivivax isoporae LMG 25204: Methylglyoxal Metabolism
Organism: Roseivivax isoporae LMG 25204
5 reactions and 8 genes.
The model file names no subsystems; reactions are grouped by the subsystem or pathway that their identifiers have in BiGG, VMH, KEGG or MetaCyc, so a group may be only a fragment of its pathway.

1. Lacaldehyde reductase (R-propane-1,2-diol forming) (LCARR), EC 1.1.1.77
   H+ + D-Lactaldehyde + NADH <-> (R)-Propane-1,2-diol + NAD+  (cytosol)
   Genes: WP_043765094.1

2. Methylglyoxal synthase (MGSA), EC 4.2.3.3
   Dihydroxyacetone phosphate -> Methylglyoxal + Phosphate  (cytosol)
   Genes: WP_051492132.1 (can also be spontaneous)

3. Aldose reductase (methylglyoxal) (ALR2), EC 1.1.1.-
   H+ + Methylglyoxal + NADPH -> Acetol + NADP+  (cytosol)
   Genes: WP_043767622.1 or WP_051491973.1

4. Lactoylglutathione lyase (LGTHL), EC 4.4.1.5
   Reduced glutathione + Methylglyoxal -> (R)-S-Lactoylglutathione  (cytosol)
   Genes: WP_043766089.1 or WP_043771940.1 or WP_043773516.1

5. Hydroxyacylglutathione hydrolase (GLYOX), EC 3.1.2.6
   H2O + (R)-S-Lactoylglutathione -> Reduced glutathione + H+ + D-Lactate  (cytosol)
   Genes: WP_084615331.1